Pathway: ABC transporters - Thalassomonas actiniarum
KEGG pathway tact02010
Organism: Thalassomonas actiniarum (Prokaryotes > Bacteria > other Gammaproteobacteria > Thalassomonas)
The steps and any description are KEGG's general ones. This genome's genes are matched to them by orthology.
Class: Environmental Information Processing > Membrane transport

## Interactions and regulation (reference wiring, genes placed by orthology)
* Orthophosphate is linked to the complex of SG35_007200 [pstB] + pstA + SG35_007190 [pstC] + SG35_007110 [pstS] (relation type not given).
* L-Glutamine is linked to SG35_020475 [glnH] (relation type not given).
* Sodium cation is linked to the complex of SG35_017705 [natA]/SG35_005525 [natA] + SG35_017700 [natB]/SG35_005530 [natB] (relation type not given).
* Fe3+ is linked to the complex of SG35_024945 [afuC] + SG35_024950 [afuB] + SG35_024955 [afuA] (relation type not given).
* Molybdate is linked to the complex of modC + modB + modA (relation type not given).
* Lipoprotein is linked to the complex of lolD + lolE/SG35_008390 [lolC_E_F] (relation type not given).
* Lipopolysaccharide is linked to the complex of lptB + lptG + lptF (relation type not given).
* Heme is linked to the complex of ccmA/SG35_031510 [ccmA] + ccmB + SG35_026025 [ccmC] (relation type not given).
* Betaine/Choline/L-Proline is linked to SG35_006285 [proX] (relation type not given).
* L-Valine/L-Leucine/L-Isoleucine is linked to SG35_015750 [livK]/SG35_011305 [livK] (relation type not given).
* Urea is linked to SG35_015710 [urtA] (relation type not given).
* Phospholipid is linked to the complex of mlaF + mlaE + SG35_021320 [mlaC] group (SG35_021320 [mlaC], SG35_022880 [mlaC], SG35_026050 [mlaC], SG35_028695 [mlaC]) + mlaD + SG35_022875 [mlaB] (relation type not given).
* Vitamin B12 is linked to SG35_022340 [btuF] (relation type not given).
* Adenosine/Inosine/Uridine is linked to SG35_030110 [bmpA] (relation type not given).
* AI-2/D-Ribose/D-Xylose is linked to SG35_010160 [rbsB] (relation type not given).
* Glycerol is linked to SG35_008875 [glpV] (relation type not given).

## Genes
* modA (SG35_031605): molybdate ABC transporter substrate-binding protein [K02020]
* modB (SG35_031600): molybdate ABC transporter permease subunit [K02018]
* modC (SG35_031595): molybdenum ABC transporter ATP-binding protein [K02017; EC 7.3.2.5]
* SG35_024955: Fe(3+) ABC transporter substrate-binding protein [K02012]
* SG35_024950: iron ABC transporter permease [K02011]
* SG35_024945: ABC transporter ATP-binding protein [K02010; EC 7.2.2.7]
* SG35_006285: ABC transporter substrate-binding protein [K02002]
* SG35_021320: ABC transporter substrate-binding protein [K07323]
* SG35_022880: ABC transporter substrate-binding protein [K07323]
* SG35_026050: ABC transporter substrate-binding protein [K07323]
* SG35_028695: ABC transporter substrate-binding protein [K07323]
* mlaD (SG35_022885): outer membrane lipid asymmetry maintenance protein MlaD [K02067]
* mlaE (SG35_022890): lipid asymmetry maintenance ABC transporter permease subunit MlaE [K02066]
* SG35_022875: STAS domain-containing protein [K07122]
* mlaF (SG35_022895): phospholipid ABC transporter ATP-binding protein MlaF [K02065]
* SG35_030110: BMP family ABC transporter substrate-binding protein [K07335]
* SG35_010160: substrate-binding domain-containing protein [K10439]
* SG35_008875: carbohydrate ABC transporter substrate-binding protein [K17321]
* SG35_007110: phosphate ABC transporter substrate-binding protein [K02040]
* SG35_007190: ABC transporter permease subunit [K02037]
* pstA (SG35_007195): phosphate ABC transporter permease PstA [K02038]
* SG35_007200: phosphate ABC transporter ATP-binding protein [K02036; EC 7.3.2.1]
* SG35_020475: transporter substrate-binding domain-containing protein [K10036]
* SG35_015750: ABC transporter substrate-binding protein [K01999]
* SG35_011305: ABC transporter substrate-binding protein [K01999]
* SG35_015710: transporter substrate-binding domain-containing protein [K11959]
* SG35_020260: ABC transporter substrate-binding protein [K19226]
* SG35_020265: ABC transporter permease [K19227]
* SG35_020270: ABC transporter permease subunit [K19228]
* SG35_020275: ATP-binding cassette domain-containing protein [K19229]
* SG35_020280: ATP-binding cassette domain-containing protein [K19230]
* SG35_022340: cobalamin-binding protein [K06858]
* SG35_017700: ABC transporter permease [K09696]
* SG35_005530: ABC transporter permease [K09696]
* SG35_017705: ATP-binding cassette domain-containing protein [K09697; EC 7.2.2.4]
* SG35_005525: ATP-binding cassette domain-containing protein [K09697; EC 7.2.2.4]
* SG35_008390: lipoprotein-releasing ABC transporter permease subunit [K09808]
* lolE (SG35_008400): lipoprotein-releasing ABC transporter permease subunit LolE [K09808]
* lolD (SG35_008395): lipoprotein-releasing ABC transporter ATP-binding protein LolD [K09810; EC 7.6.2.-]
* ccmD (SG35_026030): heme exporter protein CcmD [K02196]
* SG35_026025: heme ABC transporter permease [K02195]
* ccmB (SG35_026020): heme exporter protein CcmB [K02194]
* ccmA (SG35_026015): cytochrome c biogenesis heme-transporting ATPase CcmA [K02193; EC 7.6.2.5]
* SG35_031510: ATP-binding cassette domain-containing protein [K02193; EC 7.6.2.5]
* lptF (SG35_025920): LPS export ABC transporter permease LptF [K07091]
* lptG (SG35_025915): LPS export ABC transporter permease LptG [K11720]
* lptB (SG35_022925): LPS export ABC transporter ATP-binding protein [K06861; EC 7.5.2.5]
* SG35_003010: ABC transporter permease subunit [K19341]
* SG35_003005: ABC transporter ATP-binding protein [K19340]
* ftsX (SG35_028070): cell division protein FtsX [K09811]
* ftsE (SG35_028075): cell division ATP-binding protein FtsE [K09812]
* msbA (SG35_008425): lipid A export permease/ATP-binding protein MsbA [K11085; EC 7.5.2.6]
* SG35_029720: type I secretion system permease/ATPase [K11004]
* SG35_027785: peptidase domain-containing ABC transporter [K13409]
* SG35_000360: peptidase domain-containing ABC transporter [K13409]
* SG35_028895: ABC transporter ATP-binding protein [K18104; EC 7.6.2.2]
* SG35_015580: ABC transporter ATP-binding protein/permease [K24821]
* SG35_030065: type I secretion system permease/ATPase [K12541]
* SG35_001145: type I secretion system permease/ATPase [K12536]
* SG35_022840: cyclic peptide export ABC transporter [K06160]
* SG35_030600: cyclic peptide export ABC transporter [K06160]
* SG35_031905: cyclic peptide export ABC transporter [K06160]
